Threonine and Lysine Metabolism in Marinomonas polaris DSM 16579
Subsystem of EMBL GEMs Marinomonas polaris DSM 16579, a genome-scale metabolic model of Marinomonas polaris DSM 16579. It holds 13 reactions and 23 genes.
The model file names no subsystems; reactions are grouped by the subsystem or pathway that their identifiers have in BiGG, VMH, KEGG or MetaCyc, so a group may be only a fragment of its pathway.

reaction | equation | compartment | EC | gene rule | PMID
ASAD: Aspartate-semialdehyde dehydrogenase | L-Aspartate 4-semialdehyde + NADP+ + Phosphate ⇌ 4-Phospho-L-aspartate + H+ + NADPH | cytosol | 1.2.1.11 | WP_072839162.1 | -
ASPK: Aspartate kinase | L-Aspartate + ATP ⇌ 4-Phospho-L-aspartate + ADP | cytosol | 2.7.2.4 | WP_072839565.1 or WP_072840610.1 | -
ATHRDHr: L-allo-threonine dehydrogenase | L-Allo-threonine + NADP+ ⇌ L-2-Amino-3-oxobutanoate + H+ + NADPH | cytosol | 1.1.1.381 | WP_072839921.1 or WP_072840771.1 | -
DHDPS: Dihydrodipicolinate synthase | L-Aspartate 4-semialdehyde + Pyruvate → 2,3-Dihydrodipicolinate + H+ + 2 H2O | cytosol | - | WP_072838113.1 or WP_072838701.1 or WP_072839116.1 or WP_072839353.1 | -
DHDPRy: Dihydrodipicolinate reductase (NADPH) | 2,3-Dihydrodipicolinate + H+ + NADPH → NADP+ + 2,3,4,5-Tetrahydrodipicolinate | cytosol | 1.3.1.26 | WP_072839555.1 | -
THDPS: Tetrahydrodipicolinate succinylase | H2O + Succinyl-CoA + 2,3,4,5-Tetrahydrodipicolinate → CoA + N-Succinyl-2-L-amino-6-oxoheptanedioate | cytosol | 2.3.1.117 | WP_072839629.1 or WP_072840442.1 | -
SDPTA: Succinyldiaminopimelate transaminase | 2-Oxoglutarate + N-Succinyl-LL-2,6-diaminoheptanedioate ⇌ L-Glutamate + N-Succinyl-2-L-amino-6-oxoheptanedioate | cytosol | 2.6.1.17 | WP_072839521.1 or WP_072839630.1 | -
HSK: Homoserine kinase | ATP + L-Homoserine → ADP + H+ + O-Phospho-L-homoserine | cytosol | 2.7.1.39 | WP_072838500.1 | -
THRS: Threonine synthase | H2O + O-Phospho-L-homoserine → Phosphate + L-Threonine | cytosol | 4.2.3.1 | WP_072841544.1 | -
PTHRpp: Phospho-L-threonine phosphatase (periplasmic) | H2O + L-Threonine O-3-phosphate → Phosphate + L-Threonine | periplasm | 3.1.3 | WP_072840103.1 | -
SDPDS: Succinyl-diaminopimelate desuccinylase | H2O + N-Succinyl-LL-2,6-diaminoheptanedioate → LL-2,6-Diaminoheptanedioate + Succinate | cytosol | 3.5.1.18 | WP_072839627.1 or WP_072841996.1 | -
DAPE: Diaminopimelate epimerase | LL-2,6-Diaminoheptanedioate ⇌ Meso-2,6-Diaminoheptanedioate | cytosol | 5.1.1.7 | WP_072838894.1 or WP_072842082.1 | -
DAPDC: Diaminopimelate decarboxylase | Meso-2,6-Diaminoheptanedioate + H+ → CO2 + L-Lysine | cytosol | 4.1.1.20 | WP_072842083.1 or WP_084122277.1 | -